A KEGG organism pathway
Organism: Pseudomonas kribbensis (Prokaryotes > Bacteria > other Gammaproteobacteria > Pseudomonas)
Projected from a reference pathway through KEGG orthologs, so not all of it need apply to this organism.
Only part of this genome's gene assignments is listed here.

Reaction sequence 1
Step 1: Acetyl-[acyl-carrier protein] + Malonyl-[acyl-carrier protein] => Acetoacetyl-[acp]. Acetyl-[acyl-carrier protein] + Malonyl-[acyl-carrier protein] <=> Acetoacetyl-[acp] + CO2 + Acyl-carrier protein (R04355, EC 2.3.1.179, 2.3.1.41). Catalysed by 3-oxoacyl-[acyl-carrier-protein] synthase I: DLD99_02430, DLD99_21120; 3-oxoacyl-[acyl-carrier-protein] synthase II: DLD99_02415, fabF (DLD99_20290), fabF (DLD99_20800).
Step 2: Acetoacetyl-[acp] <=> (3R)-3-Hydroxybutanoyl-[acyl-carrier protein]. (3R)-3-Hydroxybutanoyl-[acyl-carrier protein] + NADP+ <=> Acetoacetyl-[acp] + NADPH + H+ (R04533, EC 1.1.1.100). Catalysed by 3-oxoacyl-[acyl-carrier protein] reductase: DLD99_02420, DLD99_03625, DLD99_09605, fabG (DLD99_20810), DLD99_22760.
Step 3: (3R)-3-Hydroxybutanoyl-[acyl-carrier protein] <=> But-2-enoyl-[acyl-carrier protein]. (3R)-3-Hydroxybutanoyl-[acyl-carrier protein] <=> But-2-enoyl-[acyl-carrier protein] + H2O (R04428, EC 4.2.1.59). Catalysed by 3-hydroxyacyl-[acyl-carrier protein] dehydratase / trans-2-decenoyl-[acyl-carrier protein] isomerase: DLD99_21115; 3-hydroxyacyl-[acyl-carrier-protein] dehydratase: fabZ (DLD99_06320).
Step 4: But-2-enoyl-[acyl-carrier protein] <=> Butyryl-[acp]. Butyryl-[acp] + NAD+ <=> But-2-enoyl-[acyl-carrier protein] + NADH + H+ (R04429, EC 1.3.1.9). Catalysed by enoyl-[acyl-carrier protein] reductase I: DLD99_11545. Alternatively: Butyryl-[acp] + NADP+ <=> But-2-enoyl-[acyl-carrier protein] + NADPH + H+ (R04430, EC 1.3.1.10). Catalysed by enoyl-[acyl-carrier protein] reductase I: DLD99_11545.
Step 5: Butyryl-[acp] + Malonyl-[acyl-carrier protein] => 3-Oxohexanoyl-[acp]. Butyryl-[acp] + Malonyl-[acyl-carrier protein] <=> 3-Oxohexanoyl-[acp] + CO2 + Acyl-carrier protein (R04952, EC 2.3.1.179, 2.3.1.41). Catalysed by 3-oxoacyl-[acyl-carrier-protein] synthase I: DLD99_02430, DLD99_21120; 3-oxoacyl-[acyl-carrier-protein] synthase II: DLD99_02415, fabF.
Step 6: 3-Oxohexanoyl-[acp] <=> (3R)-3-Hydroxyhexanoyl-[acyl-carrier protein]. (3R)-3-Hydroxyhexanoyl-[acyl-carrier protein] + NADP+ <=> 3-Oxohexanoyl-[acp] + NADPH + H+ (R04953, EC 1.1.1.100). Catalysed by 3-oxoacyl-[acyl-carrier protein] reductase: DLD99_02420, DLD99_03625, DLD99_09605, fabG, DLD99_22760.
Step 7: (3R)-3-Hydroxyhexanoyl-[acyl-carrier protein] <=> trans-Hex-2-enoyl-[acp]. (3R)-3-Hydroxyhexanoyl-[acyl-carrier protein] <=> trans-Hex-2-enoyl-[acp] + H2O (R04954, EC 4.2.1.59). Catalysed by 3-hydroxyacyl-[acyl-carrier protein] dehydratase / trans-2-decenoyl-[acyl-carrier protein] isomerase: DLD99_21115; 3-hydroxyacyl-[acyl-carrier-protein] dehydratase: fabZ.
Step 8: trans-Hex-2-enoyl-[acp] <=> Hexanoyl-[acp]. Hexanoyl-[acp] + NAD+ <=> trans-Hex-2-enoyl-[acp] + NADH + H+ (R04955, EC 1.3.1.9). Catalysed by enoyl-[acyl-carrier protein] reductase I: DLD99_11545. Alternatively: Hexanoyl-[acp] + NADP+ <=> trans-Hex-2-enoyl-[acp] + NADPH + H+ (R04956, EC 1.3.1.10). Catalysed by enoyl-[acyl-carrier protein] reductase I: DLD99_11545.
Step 9: Hexanoyl-[acp] + Malonyl-[acyl-carrier protein] => 3-Oxooctanoyl-[acp]. Hexanoyl-[acp] + Malonyl-[acyl-carrier protein] <=> 3-Oxooctanoyl-[acp] + CO2 + Acyl-carrier protein (R04957, EC 2.3.1.179, 2.3.1.41). Catalysed by 3-oxoacyl-[acyl-carrier-protein] synthase I: DLD99_02430, DLD99_21120; 3-oxoacyl-[acyl-carrier-protein] synthase II: DLD99_02415, fabF.
Step 10: 3-Oxooctanoyl-[acp] <=> (3R)-3-Hydroxyoctanoyl-[acyl-carrier protein]. (3R)-3-Hydroxyoctanoyl-[acyl-carrier protein] + NADP+ <=> 3-Oxooctanoyl-[acp] + NADPH + H+ (R04536, EC 1.1.1.100). Catalysed by 3-oxoacyl-[acyl-carrier protein] reductase: DLD99_02420, DLD99_03625, DLD99_09605, fabG, DLD99_22760.
Step 11: (3R)-3-Hydroxyoctanoyl-[acyl-carrier protein] <=> trans-Oct-2-enoyl-[acp]. (3R)-3-Hydroxyoctanoyl-[acyl-carrier protein] <=> trans-Oct-2-enoyl-[acp] + H2O (R04537, EC 4.2.1.59). Catalysed by 3-hydroxyacyl-[acyl-carrier protein] dehydratase / trans-2-decenoyl-[acyl-carrier protein] isomerase: DLD99_21115; 3-hydroxyacyl-[acyl-carrier-protein] dehydratase: fabZ.
Step 12: trans-Oct-2-enoyl-[acp] <=> Octanoyl-[acp]. Octanoyl-[acp] + NAD+ <=> trans-Oct-2-enoyl-[acp] + NADH + H+ (R04958, EC 1.3.1.9). Catalysed by enoyl-[acyl-carrier protein] reductase I: DLD99_11545. Alternatively: Octanoyl-[acp] + NADP+ <=> trans-Oct-2-enoyl-[acp] + NADPH + H+ (R04959, EC 1.3.1.10). Catalysed by enoyl-[acyl-carrier protein] reductase I: DLD99_11545.
Step 13: Octanoyl-[acp] + Malonyl-[acyl-carrier protein] => 3-Oxodecanoyl-[acp]. Octanoyl-[acp] + Malonyl-[acyl-carrier protein] <=> 3-Oxodecanoyl-[acp] + CO2 + Acyl-carrier protein (R04960, EC 2.3.1.179, 2.3.1.41). Catalysed by 3-oxoacyl-[acyl-carrier-protein] synthase I: DLD99_02430, DLD99_21120; 3-oxoacyl-[acyl-carrier-protein] synthase II: DLD99_02415, fabF.
Step 14: 3-Oxodecanoyl-[acp] <=> (3R)-3-Hydroxydecanoyl-[acyl-carrier protein]. (3R)-3-Hydroxydecanoyl-[acyl-carrier protein] + NADP+ <=> 3-Oxodecanoyl-[acp] + NADPH (R04534, EC 1.1.1.100). Catalysed by 3-oxoacyl-[acyl-carrier protein] reductase: DLD99_02420, DLD99_03625, DLD99_09605, fabG, DLD99_22760.
Step 15: (3R)-3-Hydroxydecanoyl-[acyl-carrier protein] <=> trans-Dec-2-enoyl-[acp]. (3R)-3-Hydroxydecanoyl-[acyl-carrier protein] <=> trans-Dec-2-enoyl-[acp] + H2O (R04535, EC 4.2.1.59). Catalysed by 3-hydroxyacyl-[acyl-carrier protein] dehydratase / trans-2-decenoyl-[acyl-carrier protein] isomerase: DLD99_21115; 3-hydroxyacyl-[acyl-carrier-protein] dehydratase: fabZ.
Step 16: trans-Dec-2-enoyl-[acp] <=> Decanoyl-[acp]. Decanoyl-[acp] + NAD+ <=> trans-Dec-2-enoyl-[acp] + NADH + H+ (R04961, EC 1.3.1.9). Catalysed by enoyl-[acyl-carrier protein] reductase I: DLD99_11545. Alternatively: Decanoyl-[acp] + NADP+ <=> trans-Dec-2-enoyl-[acp] + NADPH + H+ (R04962, EC 1.3.1.10). Catalysed by enoyl-[acyl-carrier protein] reductase I: DLD99_11545.
Step 17: Decanoyl-[acp] + Malonyl-[acyl-carrier protein] => 3-Oxododecanoyl-[acp]. Decanoyl-[acp] + Malonyl-[acyl-carrier protein] <=> 3-Oxododecanoyl-[acp] + CO2 + Acyl-carrier protein (R04963, EC 2.3.1.179, 2.3.1.41). Catalysed by 3-oxoacyl-[acyl-carrier-protein] synthase I: DLD99_02430, DLD99_21120; 3-oxoacyl-[acyl-carrier-protein] synthase II: DLD99_02415, fabF.
Step 18: 3-Oxododecanoyl-[acp] <=> (3R)-3-Hydroxydodecanoyl-[acyl-carrier protein]. (3R)-3-Hydroxydodecanoyl-[acyl-carrier protein] + NADP+ <=> 3-Oxododecanoyl-[acp] + NADPH + H+ (R04964, EC 1.1.1.100). Catalysed by 3-oxoacyl-[acyl-carrier protein] reductase: DLD99_02420, DLD99_03625, DLD99_09605, fabG, DLD99_22760.
Step 19: (3R)-3-Hydroxydodecanoyl-[acyl-carrier protein] <=> trans-Dodec-2-enoyl-[acp]. (3R)-3-Hydroxydodecanoyl-[acyl-carrier protein] <=> trans-Dodec-2-enoyl-[acp] + H2O (R04965, EC 4.2.1.59). Catalysed by 3-hydroxyacyl-[acyl-carrier protein] dehydratase / trans-2-decenoyl-[acyl-carrier protein] isomerase: DLD99_21115; 3-hydroxyacyl-[acyl-carrier-protein] dehydratase: fabZ.
Step 20: trans-Dodec-2-enoyl-[acp] <=> Dodecanoyl-[acyl-carrier protein]. Dodecanoyl-[acyl-carrier protein] + NAD+ <=> trans-Dodec-2-enoyl-[acp] + NADH + H+ (R04724, EC 1.3.1.9). Catalysed by enoyl-[acyl-carrier protein] reductase I: DLD99_11545. Alternatively: Dodecanoyl-[acyl-carrier protein] + NADP+ <=> trans-Dodec-2-enoyl-[acp] + NADPH + H+ (R04725, EC 1.3.1.10). Catalysed by enoyl-[acyl-carrier protein] reductase I: DLD99_11545.
Step 21: Dodecanoyl-[acyl-carrier protein] + Malonyl-[acyl-carrier protein] => 3-Oxotetradecanoyl-[acp]. Dodecanoyl-[acyl-carrier protein] + Malonyl-[acyl-carrier protein] <=> 3-Oxotetradecanoyl-[acp] + CO2 + Acyl-carrier protein (R04726, EC 2.3.1.179, 2.3.1.41). Catalysed by 3-oxoacyl-[acyl-carrier-protein] synthase I: DLD99_02430, DLD99_21120; 3-oxoacyl-[acyl-carrier-protein] synthase II: DLD99_02415, fabF.
Step 22: 3-Oxotetradecanoyl-[acp] <=> (3R)-3-Hydroxytetradecanoyl-[acyl-carrier protein]. (3R)-3-Hydroxytetradecanoyl-[acyl-carrier protein] + NADP+ <=> 3-Oxotetradecanoyl-[acp] + NADPH + H+ (R04566, EC 1.1.1.100). Catalysed by 3-oxoacyl-[acyl-carrier protein] reductase: DLD99_02420, DLD99_03625, DLD99_09605, fabG, DLD99_22760.
Step 23: (3R)-3-Hydroxytetradecanoyl-[acyl-carrier protein] <=> trans-Tetradec-2-enoyl-[acp]. (3R)-3-Hydroxytetradecanoyl-[acyl-carrier protein] <=> trans-Tetradec-2-enoyl-[acp] + H2O (R04568, EC 4.2.1.59). Catalysed by 3-hydroxyacyl-[acyl-carrier protein] dehydratase / trans-2-decenoyl-[acyl-carrier protein] isomerase: DLD99_21115; 3-hydroxyacyl-[acyl-carrier-protein] dehydratase: fabZ.
Step 24: trans-Tetradec-2-enoyl-[acp] <=> Tetradecanoyl-[acp]. Tetradecanoyl-[acp] + NAD+ <=> trans-Tetradec-2-enoyl-[acp] + NADH + H+ (R04966, EC 1.3.1.9). Catalysed by enoyl-[acyl-carrier protein] reductase I: DLD99_11545. Alternatively: Tetradecanoyl-[acp] + NADP+ <=> trans-Tetradec-2-enoyl-[acp] + NADPH + H+ (R04967, EC 1.3.1.10). Catalysed by enoyl-[acyl-carrier protein] reductase I: DLD99_11545.
Step 25: Tetradecanoyl-[acp] + Malonyl-[acyl-carrier protein] => 3-Oxohexadecanoyl-[acp]. Tetradecanoyl-[acp] + Malonyl-[acyl-carrier protein] <=> 3-Oxohexadecanoyl-[acp] + CO2 + Acyl-carrier protein (R04968, EC 2.3.1.179, 2.3.1.41). Catalysed by 3-oxoacyl-[acyl-carrier-protein] synthase I: DLD99_02430, DLD99_21120; 3-oxoacyl-[acyl-carrier-protein] synthase II: DLD99_02415, fabF.
Step 26: 3-Oxohexadecanoyl-[acp] <=> (3R)-3-Hydroxypalmitoyl-[acyl-carrier protein]. (3R)-3-Hydroxypalmitoyl-[acyl-carrier protein] + NADP+ <=> 3-Oxohexadecanoyl-[acp] + NADPH + H+ (R04543, EC 1.1.1.100). Catalysed by 3-oxoacyl-[acyl-carrier protein] reductase: DLD99_02420, DLD99_03625, DLD99_09605, fabG, DLD99_22760.
Step 27: (3R)-3-Hydroxypalmitoyl-[acyl-carrier protein] <=> trans-Hexadec-2-enoyl-[acp]. (3R)-3-Hydroxypalmitoyl-[acyl-carrier protein] <=> trans-Hexadec-2-enoyl-[acp] + H2O (R04544, EC 4.2.1.59). Catalysed by 3-hydroxyacyl-[acyl-carrier protein] dehydratase / trans-2-decenoyl-[acyl-carrier protein] isomerase: DLD99_21115; 3-hydroxyacyl-[acyl-carrier-protein] dehydratase: fabZ.
Step 28: trans-Hexadec-2-enoyl-[acp] <=> Hexadecanoyl-[acp]. Hexadecanoyl-[acp] + NAD+ <=> trans-Hexadec-2-enoyl-[acp] + NADH + H+ (R04969, EC 1.3.1.9). Catalysed by enoyl-[acyl-carrier protein] reductase I: DLD99_11545. Alternatively: Hexadecanoyl-[acp] + NADP+ <=> trans-Hexadec-2-enoyl-[acp] + NADPH + H+ (R04970, EC 1.3.1.10). Catalysed by enoyl-[acyl-carrier protein] reductase I: DLD99_11545.

Reaction sequence 2 (genes listed for only part of it)
Step 1: Acetyl-CoA <=> Malonyl-CoA. ATP + Acetyl-CoA + HCO3- <=> ADP + Orthophosphate + Malonyl-CoA (R00742, EC 6.4.1.2). Catalysed by acetyl-CoA carboxylase, biotin carboxylase subunit: accC (DLD99_03440), DLD99_12075; acetyl-CoA carboxylase carboxyl transferase subunit alpha: DLD99_06345; acetyl-CoA carboxylase carboxyl transferase subunit beta: DLD99_10335.
Step 2: Malonyl-CoA => Malonyl-[acyl-carrier protein]. Malonyl-CoA + Acyl-carrier protein <=> CoA + Malonyl-[acyl-carrier protein] (R01626, EC 2.3.1.39). Catalysed by [acyl-carrier-protein] S-malonyltransferase: fabD (DLD99_20815).
Step 3: From the substrate of step 1: Acetyl-CoA => Acetyl-[acyl-carrier protein]. Reaction R01624.
Step 4: Acetyl-[acyl-carrier protein] + Malonyl-[acyl-carrier protein] => Acetoacetyl-[acp]. Reaction R04355 (DLD99_02430, DLD99_21120, DLD99_02415, fabF), as in step 1 of reaction sequence 1.
  Alternative to steps 3-4: Acetyl-CoA + Malonyl-[acyl-carrier protein] => Acetoacetyl-[acp]. Acetyl-CoA + Malonyl-[acyl-carrier protein] <=> Acetoacetyl-[acp] + CoA + CO2 (R10707, EC 2.3.1.180). Catalysed by 3-oxoacyl-[acyl-carrier-protein] synthase III: DLD99_08375.

Further reactions
  Hexadecanoic acid => Palmitoyl-CoA. ATP + Hexadecanoic acid + CoA <=> AMP + Palmitoyl-CoA + Diphosphate (R01280, EC 6.2.1.3). Catalysed by long-chain-fatty-acid---CoA ligase: DLD99_21080, DLD99_21975, DLD99_21980.
  Acyl-[acyl-carrier protein] + Malonyl-[acyl-carrier protein] => 3-Oxoacyl-[acyl-carrier protein]. Acyl-[acyl-carrier protein] + Malonyl-[acyl-carrier protein] <=> 3-Oxoacyl-[acyl-carrier protein] + CO2 + Acyl-carrier protein (R02768, EC 2.3.1.179, 2.3.1.41). Catalysed by 3-oxoacyl-[acyl-carrier-protein] synthase I: DLD99_02430, DLD99_21120; 3-oxoacyl-[acyl-carrier-protein] synthase II: DLD99_02415, fabF.
  3-Oxoacyl-[acyl-carrier protein] <=> (3R)-3-Hydroxyacyl-[acyl-carrier protein]. (3R)-3-Hydroxyacyl-[acyl-carrier protein] + NADP+ <=> 3-Oxoacyl-[acyl-carrier protein] + NADPH + H+ (R02767, EC 1.1.1.100). Catalysed by 3-oxoacyl-[acyl-carrier protein] reductase: DLD99_02420, DLD99_03625, DLD99_09605, fabG, DLD99_22760.
  (3R)-3-Hydroxyacyl-[acyl-carrier protein] <=> trans-2,3-Dehydroacyl-[acyl-carrier protein]. (3R)-3-Hydroxyacyl-[acyl-carrier protein] <=> trans-2,3-Dehydroacyl-[acyl-carrier protein] + H2O (R10208, EC 4.2.1.59). Catalysed by 3-hydroxyacyl-[acyl-carrier protein] dehydratase / trans-2-decenoyl-[acyl-carrier protein] isomerase: DLD99_21115; 3-hydroxyacyl-[acyl-carrier-protein] dehydratase: fabZ.
  trans-2,3-Dehydroacyl-[acyl-carrier protein] <=> Acyl-[acyl-carrier protein]. Acyl-[acyl-carrier protein] + NAD+ <=> trans-2,3-Dehydroacyl-[acyl-carrier protein] + NADH + H+ (R01403, EC 1.3.1.9). Catalysed by enoyl-[acyl-carrier protein] reductase I: DLD99_11545.
  trans-2,3-Dehydroacyl-[acyl-carrier protein] <=> Acyl-[acyl-carrier protein]. Acyl-[acyl-carrier protein] + NADP+ <=> trans-2,3-Dehydroacyl-[acyl-carrier protein] + NADPH + H+ (R01404, EC 1.3.1.10). Catalysed by enoyl-[acyl-carrier protein] reductase I: DLD99_11545.
  Hexadecanoyl-[acp] + Malonyl-[acyl-carrier protein] => 3-Oxostearoyl-[acp]. Hexadecanoyl-[acp] + Malonyl-[acyl-carrier protein] <=> 3-Oxostearoyl-[acp] + Acyl-carrier protein + CO2 (R07762, EC 2.3.1.179, 2.3.1.41). Catalysed by 3-oxoacyl-[acyl-carrier-protein] synthase I: DLD99_02430, DLD99_21120; 3-oxoacyl-[acyl-carrier-protein] synthase II: DLD99_02415, fabF.
  3-Oxostearoyl-[acp] <=> (3R)-3-Hydroxyoctadecanoyl-[acyl-carrier protein]. 3-Oxostearoyl-[acp] + NADPH + H+ <=> (3R)-3-Hydroxyoctadecanoyl-[acyl-carrier protein] + NADP+ (R07763, EC 1.1.1.100). Catalysed by 3-oxoacyl-[acyl-carrier protein] reductase: DLD99_02420, DLD99_03625, DLD99_09605, fabG, DLD99_22760.
  (3R)-3-Hydroxyoctadecanoyl-[acyl-carrier protein] <=> (2E)-Octadecenoyl-[acp]. (3R)-3-Hydroxyoctadecanoyl-[acyl-carrier protein] <=> (2E)-Octadecenoyl-[acp] + H2O (R07764, EC 2.3.1.-, 4.2.1.-). Catalysed by 3-hydroxyacyl-[acyl-carrier-protein] dehydratase: fabZ.
  (2E)-Octadecenoyl-[acp] <=> Octadecanoyl-[acyl-carrier protein]. (2E)-Octadecenoyl-[acp] + NADH + H+ <=> Octadecanoyl-[acyl-carrier protein] + NAD+ (R07765, EC 1.3.1.9). Catalysed by enoyl-[acyl-carrier protein] reductase I: DLD99_11545.
  trans-Dec-2-enoyl-[acp] <=> cis-Dec-3-enoyl-[acp] (R07639, EC 5.3.3.14). Catalysed by 3-hydroxyacyl-[acyl-carrier protein] dehydratase / trans-2-decenoyl-[acyl-carrier protein] isomerase: DLD99_21115.
  Long-chain fatty acid => Long-chain acyl-CoA. ATP + Long-chain fatty acid + CoA <=> AMP + Diphosphate + Long-chain acyl-CoA (R00390, EC 6.2.1.3). Catalysed by long-chain-fatty-acid---CoA ligase: DLD99_21080, DLD99_21975, DLD99_21980.

Name of this pathway: Fatty acid biosynthesis - Pseudomonas kribbensis
KEGG pathway pke00061
Class: Metabolism > Lipid metabolism

Modules complete in this genome
  beta-Oxidation, acyl-CoA synthesis (M00086)
  Fatty acid biosynthesis, elongation (M00083)
